Solute transport > carrier-mediated transport > MPC pyruvate carrier complex > component MPC1
Setaria italica, MapMan bin assignment (PLAZA 5.0)

Identifier: 24.2.22.1
Parent bin: Solute transport > carrier-mediated transport > MPC pyruvate carrier complex

Genes assigned to this bin (3):
- Seita.2G190500
- Seita.6G143300
- Seita.6G143400
